Organism: Jeotgalibacillus campisalis. Proteins placed by automatic annotation (unreviewed entries).

Sub-pathway: adenosylcobalamin from cob(II)yrinate a,c-diamide
Step 2 of 7: corrinoid adenosyltransferase (EC 2.5.1.17). Genes: KR50_00230 (A0A0C2SFJ6)
  2 cob(II)alamin + reduced [electron-transfer flavoprotein] + 2 ATP = 2 adenosylcob(III)alamin + 2 triphosphate + oxidized [electron-transfer flavoprotein] + 3 H(+) [RHEA:28671]
  2 cob(II)yrinate a,c diamide + reduced [electron-transfer flavoprotein] + 2 ATP = 2 adenosylcob(III)yrinate a,c-diamide + 2 triphosphate + oxidized [electron-transfer flavoprotein] + 3 H(+) [RHEA:11528]
Step 5 of 7: adenosylcobinamide-phosphate guanylyltransferase (EC 2.7.7.62); adenosylcobinamide kinase (EC 2.7.1.156). Genes: KR50_00270 (A0A0C2W9I3)
  adenosylcob(III)inamide phosphate + GTP + H(+) = adenosylcob(III)inamide-GDP + diphosphate [RHEA:22712]
  adenosylcob(III)inamide + GTP = adenosylcob(III)inamide phosphate + GDP + H(+) [RHEA:15765]
  adenosylcob(III)inamide + ATP = adenosylcob(III)inamide phosphate + ADP + H(+) [RHEA:15769]
Step 7 of 7: adenosylcobinamide-GDP ribazoletransferase (EC 2.7.8.26). Genes: cobS (KR50_00250, A0A0C2W7Y8)
  alpha-ribazole 5'-phosphate + adenosylcob(III)inamide-GDP = adenosylcob(III)alamin 5'-phosphate + GMP + H(+) [RHEA:23560]
  alpha-ribazole + adenosylcob(III)inamide-GDP = adenosylcob(III)alamin + GMP + H(+) [RHEA:16049]

Not placed at a step:
Other members. Genes: KR50_00260 (A0A0C2VUV2)

Pathway: adenosylcobalamin biosynthesis (cofactor biosynthesis) in Jeotgalibacillus campisalis.
